Organism: Arcobacter arenosus. Proteins placed by automatic annotation (unreviewed entries).

Member: starch synthase (EC 2.4.1.21). Genes: glgA (FDK22_08335, A0A5R8Y122)
  [(1->4)-alpha-D-glucosyl](n) + ADP-alpha-D-glucose = [(1->4)-alpha-D-glucosyl](n+1) + ADP + H(+) [RHEA:18189]

Pathway: glycogen biosynthesis (glycan biosynthesis) in Arcobacter arenosus.
